Organism: Aquilegia oxysepala
Source: MapMan bin assignment (PLAZA 5.0)

Genes assigned to this bin (1):
- Aqoxy6G00053

MapMan bin: RNA processing > pre-mRNA splicing > spliceosome-associated non-snRNP MOS4-associated complex (MAC) > associated components > component ISY1/MAC8
Identifier: 16.2.5.2.4
Parent bin: RNA processing > pre-mRNA splicing > spliceosome-associated non-snRNP MOS4-associated complex (MAC) > associated components
